A KEGG organism pathway
Organism: Spiribacter salinus (Prokaryotes > Bacteria > other Gammaproteobacteria > Spiribacter)
Projected from a reference pathway through KEGG orthologs, so not all of it need apply to this organism.

[Genes]
* SPISAL_05730: DNA mismatch repair protein MutS [K03555]
* SPISAL_02710: DNA mismatch repair protein MutL [K03572]
* SPISAL_08290: ATP-dependent DNA helicase UvrD [K03657; EC 5.6.2.4]
* SPISAL_05460: exodeoxyribonuclease VII large subunit [K03601; EC 3.1.11.6]
* SPISAL_06555: exodeoxyribonuclease VII small subunit [K03602; EC 3.1.11.6]
* SPISAL_04325: single-stranded-DNA-specific exonuclease RecJ [K07462; EC 3.1.-.-]
* SPISAL_07320: single-strand binding protein [K03111]
* SPISAL_04425: DNA polymerase III subunit alpha [K02337; EC 2.7.7.7]
* SPISAL_00010: DNA polymerase III subunit beta [K02338; EC 2.7.7.7]
* SPISAL_05650: DNA polymerase III, subunits gamma and tau [K02343; EC 2.7.7.7]
* SPISAL_07250: DNA polymerase III subunit delta [K02340; EC 2.7.7.7]
* SPISAL_04035: DNA polymerase III subunit delta' [K02341; EC 2.7.7.7]
* SPISAL_03205: putative PAS/PAC sensor protein [K02342; EC 2.7.7.7]
* SPISAL_05625: DNA polymerase III subunit epsilon [K02342; EC 2.7.7.7]
* SPISAL_06285: DNA polymerase III subunit epsilon [K02342; EC 2.7.7.7]
* SPISAL_02635: DNA polymerase III chi subunit HolC [K02339; EC 2.7.7.7]
* SPISAL_03265: DNA ligase, NAD-dependent [K01972; EC 6.5.1.2]

Name of this pathway: Mismatch repair - Spiribacter salinus
KEGG pathway ssal03430
Class: Genetic Information Processing > Replication and repair
